Tryptophan metabolism in Haemonchus contortus
Subsystem of Haecon_GEMv07 (haecon-GEM), a genome-scale metabolic model of Haemonchus contortus. It holds 15 reactions and 19 genes.

1. (S)-3-hydroxybutanoyl-CoA hydro-lyase
   crotonyl-CoA + H2O → (S)-3-hydroxybutyryl-CoA  (mitochondria)
   Genes: V3C99_004001 and V3C99_005832 and V3C99_013974
   Evidence: PMID 1735445, 8012501, 8188243, 13295248

2. (S)-3-Hydroxybutanoyl-CoA:NAD+ oxidoreductase
   (S)-3-hydroxybutyryl-CoA + NAD+ → acetoacetyl-CoA + H+ + NADH  (mitochondria)
   Genes: V3C99_005832 and V3C99_009075 and V3C99_018939
   Evidence: PMID 10231530, 10329704, 1651711, 1735445, 6773478, 7150615, 8188243, 8687463, 9553139

3. acetyl-CoA:acetyl-CoA C-acetyltransferase
   acetoacetyl-CoA + CoA ⇌ 2 acetyl-CoA  (mitochondria)
   Genes: V3C99_011432
   Evidence: PMID 10064897, 10806397, 1121274, 11330060, 15733928, 1679347, 16927236, 17236799, 1735445, 1979337, 3194209, 6131897, 6378901, 7911016, 8241273, 3709573

4. MAR04250
   2-amino-3-carboxymuconate semialdehyde → H+ + H2O + quinolinate  (cytosol)

5. MAR08091
   3-hydroxy-L-kynurenine + H+ → 3-hydroxykynurenamine + CO2  (cytosol)
   Genes: V3C99_003093 or V3C99_010875

6. 3-Hydroxykynurenamine:oxygen oxidoreductase(deaminating)(flavin-containing)
   3-hydroxykynurenamine + O2 → 4,8-dihydroxyquinoline + H+ + H2O2 + NH3  (cytosol)
   Genes: V3C99_006043 or V3C99_006060

7. Indole-3-acetaldehyde:NAD+ oxidoreductase
   H2O + indole-3-acetaldehyde + NAD+ → 2 H+ + indoleacetate + NADH  (mitochondria)
   Genes: V3C99_001712 or V3C99_013685 or V3C99_013686

8. MAR08566
   H+ + melatonin + NADPH + O2 → 6-hydroxymelatonin + H2O + NADP+  (cytosol)
   Genes: V3C99_015041 or V3C99_015153

9. MAR03119
   H2O + melatonin ⇌ 6-hydroxymelatonin + 2 H+  (cytosol)
   Evidence: PMID 12044950

10. Alcohol Dehydrogenase
   NADP+ + 5-hydroxytryptophol ⇌ H+ + NADPH + 5-hydroxyindoleacetaldehyde  (mitochondria)
   Genes: V3C99_016776
   Evidence: PMID 10336614

11. 5-Hydroxyindoleacetaldehyde:NAD+ Oxidoreductase, Mitochondrial
   H2O + NAD+ + 5-hydroxyindoleacetaldehyde → 2 H+ + NADH + 5-hydroxyindoleacetate  (mitochondria)
   Genes: V3C99_013685 or V3C99_013686
   Evidence: PMID 11306106

12. MAR03120
   4 H+ + 3 melatonin + 4 O2- → 3 formyl-N-acetyl-5-methoxykynurenamine + 2 H2O  (cytosol)
   Evidence: PMID 12044950

13. Glutathione Transferase
   GSH + 3-hydroxykynurenine-O-beta-D-glucoside ⇌ H2O + glutathionyl-3-hydroxykynurenine glucoside  (mitochondria)
   Genes: V3C99_012335 or V3C99_012336 or V3C99_018865
   Evidence: PMID 10409626

14. MAR03168
   H2O + melatonin ⇌ H+ + melatonin radical  (cytosol)
   Evidence: PMID 12044950

15. MAR03255
   melatonin radical → cyclic-3-hydroxymelatonin + H+  (cytosol)
   Evidence: PMID 12044950

Genes: V3C99_004001, V3C99_005832, V3C99_013974, V3C99_009075, V3C99_018939, V3C99_011432, V3C99_003093, V3C99_010875, V3C99_006043, V3C99_006060, V3C99_001712, V3C99_013685, V3C99_013686, V3C99_015041, V3C99_015153, V3C99_016776, V3C99_012335, V3C99_012336, V3C99_018865